Organism: Sediminibacterium ginsengisoli. Proteins placed by automatic annotation (unreviewed entries).

Other members. Genes: SAMN04488132_101209 (A0A1T4JUV5)

Pathway: dimethylallyl diphosphate biosynthesis (isoprenoid biosynthesis) in Sediminibacterium ginsengisoli.
